DUMP biosynthesis in Flavobacterium sangjuense

Class: Pyrimidine metabolism. Proteins placed by automatic annotation (unreviewed entries).

Sub-pathway: dUMP from dCTP (dUTP route)
Step 2 of 2: dUTP diphosphatase (EC 3.6.1.23). Genes: dut (GS03_00645, A0A4P7PQU7)
  dUTP + H2O = dUMP + diphosphate + H(+) [RHEA:10248]
